Cell wall organisation > hemicellulose > xylan > biosynthesis > xylosyltransferase activities
Quercus lobata, MapMan bin assignment (PLAZA 5.0)

Identifier: 21.2.2.1.3
Parent bin: Cell wall organisation > hemicellulose > xylan > biosynthesis
Child terms with annotated genes: Cell wall organisation > hemicellulose > xylan > biosynthesis > xylosyltransferase activities > xylosyltransferase (IRX9) (3); Cell wall organisation > hemicellulose > xylan > biosynthesis > xylosyltransferase activities > xylosyltransferase (IRX10) (2); Cell wall organisation > hemicellulose > xylan > biosynthesis > xylosyltransferase activities > xylosyltransferase (IRX14) (1)

Cell wall organisation > hemicellulose > xylan > biosynthesis > xylosyltransferase activities > xylosyltransferase (IRX9) (3):
- IRX9-L (Nucleotide-diphospho-sugar transferases superfamily protein)
- LOC115971974 (probable beta-1,4-xylosyltransferase IRX9H)
- IRX9 (Nucleotide-diphospho-sugar transferases superfamily protein)

Cell wall organisation > hemicellulose > xylan > biosynthesis > xylosyltransferase activities > xylosyltransferase (IRX10) (2):
GUT1 QL03p049046

Cell wall organisation > hemicellulose > xylan > biosynthesis > xylosyltransferase activities > xylosyltransferase (IRX14) (1):
LOC115994579
